Proline biosynthesis in Anseongella ginsenosidimutans Gsoil 524

Genome GCF_008033235.1 (Bacteroidota); 2 of 4 orthologous groups present.

- ProB, Glutamate 5-kinase (COG0263; EC 2.7.2.11): FRZ59_RS14290 (WP_132128499.1, 361 aa)
  L-glutamate + ATP = L-glutamyl 5-phosphate + ADP
- ProA, Gamma-glutamyl phosphate reductase (COG0014; EC 1.2.1.41): FRZ59_RS14285 (WP_132128498.1, 416 aa)
  L-glutamate 5-semialdehyde + phosphate + NADP(+) = L-glutamyl 5-phosphate + NADPH + H(+)
Not found in this genome: ProC (COG0345), OCDMu (COG2423)
